One subsystem of EMBL GEMs Saccharopolyspora rectivirgula DSM 43747, a genome-scale metabolic model of Saccharopolyspora rectivirgula DSM 43747: 3 reactions and 2 genes.
The model file names no subsystems; reactions are grouped by the subsystem or pathway that their identifiers have in BiGG, VMH, KEGG or MetaCyc, so a group may be only a fragment of its pathway.

- Alpha-D-Galactose 1-phosphate + H+ + UTP ⇌ Diphosphate + UDPgalactose in the cytosol. Galactose 1 phosphate uridylyltransferase (EC 2.7.7.64), encoded by WP_029719826.1.
- H2O + Tryptophanyl-beta-D-glucuronide → D-Glucuronate + H+ + L-Tryptophan in the cytosol. Beta-glucuronidase (tryptophanyl), encoded by WP_081722629.1.
- L-Tryptophan + UDP-D-glucuronate ⇌ UDP + Tryptophanyl-beta-D-glucuronide in the cytosol. Glucuronosyltransferase (tryptophanyl), no gene assigned.

Genes: WP_029719826.1, WP_081722629.1

Subsystem: Galactose metabolism